Phosphatidylcholine biosynthesis in Venustampulla echinocandica

Class: Phospholipid metabolism. Proteins placed by automatic annotation (unreviewed entries).

Member: phosphatidylethanolamine N-methyltransferase (EC 2.1.1.17). Genes: BP5553_09358 (A0A370TCJ5)
  a 1,2-diacyl-sn-glycero-3-phosphoethanolamine + S-adenosyl-L-methionine = a 1,2-diacyl-sn-glycero-3-phospho-N-methylethanolamine + S-adenosyl-L-homocysteine + H(+) [RHEA:11164]
Member: phosphatidyl-N-methylethanolamine N-methyltransferase (EC 2.1.1.71). Genes: BP5553_01995 (A0A370U2K6)
  a 1,2-diacyl-sn-glycero-3-phospho-N,N-dimethylethanolamine + S-adenosyl-L-methionine = a 1,2-diacyl-sn-glycero-3-phosphocholine + S-adenosyl-L-homocysteine + H(+) [RHEA:32739]
  a 1,2-diacyl-sn-glycero-3-phospho-N-methylethanolamine + S-adenosyl-L-methionine = a 1,2-diacyl-sn-glycero-3-phospho-N,N-dimethylethanolamine + S-adenosyl-L-homocysteine + H(+) [RHEA:32735]
